A KEGG organism pathway
Organism: Paraburkholderia bryophila (Prokaryotes > Bacteria > Betaproteobacteria > Paraburkholderia)
Derived from the reference map by orthology, which does not show that the pathway is active here.

## Reaction sequence 1
1) Phosphoenolpyruvate + CO2 => Oxaloacetate. Orthophosphate + Oxaloacetate <=> H2O + Phosphoenolpyruvate + CO2 (R00345, EC 4.1.1.31). Catalysed by phosphoenolpyruvate carboxylase: ppc (NDK50_04390).
2) Oxaloacetate => (S)-Malate. (S)-Malate + NAD+ <=> Oxaloacetate + NADH + H+ (R00342, EC 1.1.1.37). Catalysed by malate dehydrogenase: NDK50_35545.

## Reaction sequence 2 (genes listed for only part of it)
1) CO2 + D-Ribulose 1,5-bisphosphate => 3-Phospho-D-glycerate. Reaction R00024. No gene is listed for this step.
2) 3-Phospho-D-glycerate => 3-Phospho-D-glyceroyl phosphate. ATP + 3-Phospho-D-glycerate <=> ADP + 3-Phospho-D-glyceroyl phosphate (R01512, EC 2.7.2.3). Catalysed by phosphoglycerate kinase: NDK50_17470.
3) 3-Phospho-D-glyceroyl phosphate => D-Glyceraldehyde 3-phosphate. D-Glyceraldehyde 3-phosphate + Orthophosphate + NAD+ <=> 3-Phospho-D-glyceroyl phosphate + NADH + H+ (R01061, EC 1.2.1.12). Catalysed by glyceraldehyde 3-phosphate dehydrogenase (phosphorylating): gap (NDK50_18085).
4) D-Glyceraldehyde 3-phosphate <=> Glycerone phosphate (R01015, EC 5.3.1.1). Catalysed by triosephosphate isomerase (TIM): tpiA (NDK50_05315).
5) D-Glyceraldehyde 3-phosphate + Glycerone phosphate => D-Fructose 1,6-bisphosphate. D-Fructose 1,6-bisphosphate <=> Glycerone phosphate + D-Glyceraldehyde 3-phosphate (R01068, EC 4.1.2.13). Catalysed by fructose-bisphosphate aldolase, class I: NDK50_28665; fructose-bisphosphate aldolase, class II: fba (NDK50_17460).
6) D-Fructose 1,6-bisphosphate => D-Fructose 6-phosphate. D-Fructose 1,6-bisphosphate + H2O <=> D-Fructose 6-phosphate + Orthophosphate (R00762, EC 3.1.3.11). Catalysed by fructose-1,6-bisphosphatase I: NDK50_16410.
7) D-Fructose 6-phosphate + D-Glyceraldehyde 3-phosphate <=> D-Erythrose 4-phosphate + D-Xylulose 5-phosphate (R01067, EC 2.2.1.1). Catalysed by transketolase: tkt (NDK50_18090), NDK50_26210, NDK50_26215, tkt (NDK50_28580), NDK50_33825, NDK50_33830, tkt (NDK50_33850).
8) D-Erythrose 4-phosphate + Glycerone phosphate => Sedoheptulose 1,7-bisphosphate. Sedoheptulose 1,7-bisphosphate <=> Glycerone phosphate + D-Erythrose 4-phosphate (R01829, EC 4.1.2.13). Catalysed by fructose-bisphosphate aldolase, class I: NDK50_28665; fructose-bisphosphate aldolase, class II: fba.
9) From the product of step 7: D-Erythrose 4-phosphate + D-Fructose 6-phosphate => Sedoheptulose 7-phosphate + D-Glyceraldehyde 3-phosphate. Sedoheptulose 7-phosphate + D-Glyceraldehyde 3-phosphate <=> D-Erythrose 4-phosphate + D-Fructose 6-phosphate (R08575, EC 2.2.1.2). Catalysed by transaldolase: tal (NDK50_04780).
10) From the product of step 8: Sedoheptulose 1,7-bisphosphate => Sedoheptulose 7-phosphate. Reaction R01845. No gene is listed for this step.
11) Sedoheptulose 7-phosphate + D-Glyceraldehyde 3-phosphate <=> D-Ribose 5-phosphate + D-Xylulose 5-phosphate (R01641, EC 2.2.1.1). Catalysed by transketolase: tkt, NDK50_26210, NDK50_26215, NDK50_33825, NDK50_33830.
12) D-Ribose 5-phosphate <=> D-Ribulose 5-phosphate (R01056, EC 5.3.1.6). Catalysed by ribose 5-phosphate isomerase A: rpiA (NDK50_07430).
13) From the product of step 11: D-Xylulose 5-phosphate => D-Ribulose 5-phosphate. D-Ribulose 5-phosphate <=> D-Xylulose 5-phosphate (R01529, EC 5.1.3.1). Catalysed by ribulose-phosphate 3-epimerase: rpe (NDK50_18700).
14) D-Ribulose 5-phosphate => D-Ribulose 1,5-bisphosphate. Reaction R01523. No gene is listed for this step.

## Further reactions
  (S)-Malate <=> Pyruvate + CO2. (S)-Malate + NADP+ <=> Pyruvate + CO2 + NADPH + H+ (R00216, EC 1.1.1.40). Catalysed by malate dehydrogenase (oxaloacetate-decarboxylating)(NADP+): NDK50_16585, NDK50_18120, NDK50_19670.

## Compounds on the reference map, across all species
H2O; CO2; Pyruvate; Oxaloacetate; L-Alanine; L-Aspartate; Phosphoenolpyruvate; D-Fructose 6-phosphate; Glycerone phosphate; D-Ribose 5-phosphate; D-Glyceraldehyde 3-phosphate; (S)-Malate; 3-Phospho-D-glycerate; D-Ribulose 5-phosphate; D-Xylulose 5-phosphate; 3-Phospho-D-glyceroyl phosphate; D-Erythrose 4-phosphate; D-Fructose 1,6-bisphosphate; Sedoheptulose 1,7-bisphosphate; D-Ribulose 1,5-bisphosphate; Sedoheptulose 7-phosphate

The pathway described above: Carbon fixation in photosynthetic organisms - Paraburkholderia bryophila
KEGG pathway pbry00710
Class: Metabolism > Energy metabolism

## Modules complete in this genome
  CAM (Crassulacean acid metabolism), dark (M00168)

## Related pathways
  Glycolysis / Gluconeogenesis; Phenylalanine, tyrosine and tryptophan biosynthesis; Glyoxylate and dicarboxylate metabolism; Other carbon fixation pathways
